XMP biosynthesis via salvage pathway in Caldibacillus debilis GB1

Class: Purine metabolism. Proteins placed by automatic annotation (unreviewed entries).

Sub-pathway: XMP from xanthine
Step 1 of 1: xanthine phosphoribosyltransferase (EC 2.4.2.22). Genes: xpt (Cdeb_00924, A0A420VFG8)
  XMP + diphosphate = xanthine + 5-phospho-alpha-D-ribose 1-diphosphate [RHEA:10800]
